Murein Biosynthesis in Brevefilum fermentans
Subsystem of EMBL GEMs Brevefilum fermentans, a genome-scale metabolic model of Brevefilum fermentans. It holds 5 reactions and 4 genes.
The model file names no subsystems; reactions are grouped by the subsystem or pathway that their identifiers have in BiGG, VMH, KEGG or MetaCyc, so a group may be only a fragment of its pathway.

1. Murein D,D-carboxypeptidase (murein5p4p) (periplasm), EC 3.4.16.4
   H2O + Two linked disacharide pentapeptide and tetrapeptide murein units (uncrosslinked, middle of chain) → D-Alanine + Two linked disacharide tetrapeptide murein units (uncrosslinked, middle of chain)  (periplasm)

2. Murein polymerizing transglycosylase
   2 Undecaprenyl-diphospho-N-acetylmuramoyl-(N-acetylglucosamine)-L-ala-D-glu-meso-2,6-diaminopimeloyl-D-ala-D-ala [cytosol] → 2 H+ [cytosol] + 2 Undecaprenyl diphosphate [cytosol] + Two linked disacharide pentapeptide murein units (uncrosslinked, middle of chain) [periplasm]
   Genes: WP_087861689.1 or WP_087862623.1

3. Murein crosslinking transpeptidase 1A:(A2pm->D-ala) (periplasm)
   Two linked disacharide pentapeptide murein units (uncrosslinked, middle of chain) → D-Alanine + Two disacharide linked murein units, pentapeptide crosslinked tetrapeptide (A2pm->D-ala) (middle of chain)  (periplasm)
   Genes: WP_087862376.1 or WP_087862417.1

4. Murein crosslinking transpeptidase 1B:(A2pm->A2pm) (periplasm)
   Two linked disacharide pentapeptide murein units (uncrosslinked, middle of chain) → D-Alanyl-D-alanine + Two disacharide linked murein units, pentapeptide corsslinked tripeptide (A2pm->A2pm) (middle of chain)  (periplasm)
   Genes: WP_087862376.1

5. Murein L,D-carboxypeptidase (murein5px3p) (periplasm), EC 3.4.17.13
   H2O + Two disacharide linked murein units, pentapeptide corsslinked tripeptide (A2pm->A2pm) (middle of chain) → D-Alanyl-D-alanine + Two disacharide linked murein units, tripeptide crosslinked tripeptide (A2pm->A2pm) (middle of chain)  (periplasm)

Genes: WP_087862376.1, WP_087862417.1, WP_087861689.1, WP_087862623.1